D-alanine biosynthesis in Dethiosulfovibrio peptidovorans DSM 11002

Class: Amino-acid biosynthesis. Proteins placed by automatic annotation (unreviewed entries).

Sub-pathway: D-alanine from L-alanine
Step 1 of 1: alanine racemase (EC 5.1.1.1). Genes: Dpep_0574 (D2Z543)
  L-alanine = D-alanine [RHEA:20249]
